# Photosynthesis > photophosphorylation > photosystem II > photosynthetic acclimation > non-photochemical quenching (NPQ) > qH-type antenna quenching

Organism: Oryza brachyantha
Source: MapMan bin assignment (PLAZA 5.0)

Photosynthesis > photophosphorylation > photosystem II > photosynthetic acclimation > non-photochemical quenching (NPQ) > qH-type antenna quenching > NPQ-regulatory lipocalin (LCNP) (1):
- LOC102722575 (chloroplastic lipocalin)

Photosynthesis > photophosphorylation > photosystem II > photosynthetic acclimation > non-photochemical quenching (NPQ) > qH-type antenna quenching > NPQ-regulatory protein (SOQ1) (1):
- OB03G24830

Photosynthesis > photophosphorylation > photosystem II > photosynthetic acclimation > non-photochemical quenching (NPQ) > qH-type antenna quenching > NPQ-regulatory protein (ROQH1) (1):
OB03G27250

Identifier: 1.1.1.5.3.2
Parent bin: Photosynthesis > photophosphorylation > photosystem II > photosynthetic acclimation > non-photochemical quenching (NPQ)
Child terms with annotated genes: Photosynthesis > photophosphorylation > photosystem II > photosynthetic acclimation > non-photochemical quenching (NPQ) > qH-type antenna quenching > NPQ-regulatory lipocalin (LCNP) (1); Photosynthesis > photophosphorylation > photosystem II > photosynthetic acclimation > non-photochemical quenching (NPQ) > qH-type antenna quenching > NPQ-regulatory protein (SOQ1) (1); Photosynthesis > photophosphorylation > photosystem II > photosynthetic acclimation > non-photochemical quenching (NPQ) > qH-type antenna quenching > NPQ-regulatory protein (ROQH1) (1)
